# Protein biosynthesis > organelle machinery > mitochondrial ribosome biogenesis > mitochondrial tRNA import system

Organism: Beta vulgaris subsp. vulgaris
Source: MapMan bin assignment (MapMan store resource 534)

Protein biosynthesis > organelle machinery > mitochondrial ribosome biogenesis > mitochondrial tRNA import system > import factor (TRIC) (1):
bv3_050510_wfxp

Identifier: 17.6.1.5
Parent bin: Protein biosynthesis > organelle machinery > mitochondrial ribosome biogenesis
Child terms with annotated genes: Protein biosynthesis > organelle machinery > mitochondrial ribosome biogenesis > mitochondrial tRNA import system > import factor (TRIC) (1)
